Ethanolamine degradation in Burkholderia cenocepacia J2315

Class: Amine and polyamine degradation. Proteins placed by automatic annotation (unreviewed entries).

Member: ethanolamine ammonia-lyase (EC 4.3.1.7). Genes: eutB (BCAL0059, B4EF12), eutC (BCAL0060, B4EF13)
  ethanolamine = acetaldehyde + NH4(+) [RHEA:15313]
